AGORA2 Vagococcus fluvialis DSM 5731: Transport, extracellular
Organism: Vagococcus fluvialis DSM 5731
124 reactions and 149 genes.

reaction | equation | compartment | EC | gene rule | PMID
1,2 diacylglycerol transport (extracellular to cytoplasm, n-C18:0) | 1,2-Diacyl-sn-glycerol (dioctadecanoyl, n-C18:0) [extracellular space] -> 1,2-Diacyl-sn-glycerol (dioctadecanoyl, n-C18:0) [cytosol] | several | - | - | -
Acetaldehyde Reversible Transport | Acetaldehyde [extracellular space] <-> Acetaldehyde [cytosol] | several | - | - | -
N-Acetyl-D-glucosamine transport via PEP:Pyr PTS | N-acetyl-D-glucosamine [extracellular space] + Phosphoenolpyruvate [cytosol] -> N-acetyl-D-glucosamine 6-phosphate(2-) [cytosol] + Pyruvate [cytosol] | several | 2.7.1.69 | ptsP [DFR54_RS10640] and unknown gene and nagE [DFR54_RS00970] and nagE [DFR54_RS00970] | -
acetate transporter | Acetate [extracellular space] <-> Acetate [cytosol] | several | - | - | -
L-alanyl-L-aspartate transport via ABC system | L-alanyl-L-aspartate [extracellular space] + ATP [cytosol] + H2O [cytosol] -> ADP [cytosol] + L-alanyl-L-aspartate [cytosol] + H+ [cytosol] + phosphate [cytosol] | several | - | (DFR54_RS04540 or DFR54_RS12780 or DFR54_RS10895) or (DFR54_RS04550 or opp3C [DFR54_RS10885]) or (DFR54_RS04535 or DFR54_RS12785 or DFR54_RS10890) or (DFR54_RS10810 or DFR54_RS09790 or DFR54_RS02560 or DFR54_RS09795 or DFR54_RS10820 or DFR54_RS04555 or DFR54_RS04220 or DFR54_RS10815 or DFR54_RS00850 or DFR54_RS09850 or DFR54_RS10870 or DFR54_RS02790 or DFR54_RS12800) | -
L-alanyl-L-glutamine transport via ABC system | L-alanyl-L-glutamine [extracellular space] + ATP [cytosol] + H2O [cytosol] -> ADP [cytosol] + L-alanyl-L-glutamine [cytosol] + H+ [cytosol] + phosphate [cytosol] | several | - | (DFR54_RS04540 or DFR54_RS10895 or DFR54_RS12780) or (opp3C [DFR54_RS10885] or DFR54_RS04550) or (DFR54_RS12785 or DFR54_RS10890 or DFR54_RS04535) or (DFR54_RS04555 or DFR54_RS09795 or DFR54_RS10820 or DFR54_RS02560 or DFR54_RS09790 or DFR54_RS10810 or DFR54_RS02790 or DFR54_RS12800 or DFR54_RS09850 or DFR54_RS00850 or DFR54_RS10870 or DFR54_RS04220 or DFR54_RS10815) | -
L-alanyl-L-glutamate transport via ABC system | L-alanyl-L-glutamate [extracellular space] + ATP [cytosol] + H2O [cytosol] -> ADP [cytosol] + L-alanyl-L-glutamate [cytosol] + H+ [cytosol] + phosphate [cytosol] | several | - | (DFR54_RS04540 or DFR54_RS12780 or DFR54_RS10895) or (DFR54_RS04550 or opp3C [DFR54_RS10885]) or (DFR54_RS04535 or DFR54_RS10890 or DFR54_RS12785) or (DFR54_RS10815 or DFR54_RS04220 or DFR54_RS02790 or DFR54_RS12800 or DFR54_RS10870 or DFR54_RS09850 or DFR54_RS00850 or DFR54_RS02560 or DFR54_RS10810 or DFR54_RS09790 or DFR54_RS04555 or DFR54_RS10820 or DFR54_RS09795) | -
L-alanylglycine transport via ABC system | L-alanylglycine [extracellular space] + ATP [cytosol] + H2O [cytosol] -> ADP [cytosol] + L-alanylglycine [cytosol] + H+ [cytosol] + phosphate [cytosol] | several | - | (DFR54_RS04540 or DFR54_RS10895 or DFR54_RS12780) or (DFR54_RS04550 or opp3C [DFR54_RS10885]) or (DFR54_RS04535 or DFR54_RS10890 or DFR54_RS12785) or (DFR54_RS04220 or DFR54_RS10815 or DFR54_RS12800 or DFR54_RS02790 or DFR54_RS09850 or DFR54_RS00850 or DFR54_RS10870 or DFR54_RS02560 or DFR54_RS10810 or DFR54_RS09790 or DFR54_RS04555 or DFR54_RS09795 or DFR54_RS10820) | -
L-alanyl-L-histidine transport via ABC system | L-alanyl-L-histidine [extracellular space] + ATP [cytosol] + H2O [cytosol] -> ADP [cytosol] + L-alanyl-L-histidine [cytosol] + H+ [cytosol] + phosphate [cytosol] | several | - | (DFR54_RS12780 or DFR54_RS10895 or DFR54_RS04540) or (opp3C [DFR54_RS10885] or DFR54_RS04550) or (DFR54_RS10890 or DFR54_RS12785 or DFR54_RS04535) or (DFR54_RS04220 or DFR54_RS10815 or DFR54_RS02790 or DFR54_RS12800 or DFR54_RS10870 or DFR54_RS00850 or DFR54_RS09850 or DFR54_RS02560 or DFR54_RS10810 or DFR54_RS09790 or DFR54_RS04555 or DFR54_RS10820 or DFR54_RS09795) | -
L-alanyl-L-leucine transport via ABC system | L-alanyl-L-leucine [extracellular space] + ATP [cytosol] + H2O [cytosol] -> ADP [cytosol] + L-alanyl-L-leucine [cytosol] + H+ [cytosol] + phosphate [cytosol] | several | - | (DFR54_RS04540 or DFR54_RS12780 or DFR54_RS10895) or (opp3C [DFR54_RS10885] or DFR54_RS04550) or (DFR54_RS10890 or DFR54_RS12785 or DFR54_RS04535) or (DFR54_RS10870 or DFR54_RS00850 or DFR54_RS09850 or DFR54_RS02790 or DFR54_RS12800 or DFR54_RS04220 or DFR54_RS10815 or DFR54_RS10820 or DFR54_RS09795 or DFR54_RS04555 or DFR54_RS10810 or DFR54_RS09790 or DFR54_RS02560) | -
L-alanyl-L-threonine transport via ABC system | L-alanyl-L-threonine [extracellular space] + ATP [cytosol] + H2O [cytosol] -> ADP [cytosol] + L-alanyl-L-threonine [cytosol] + H+ [cytosol] + phosphate [cytosol] | several | - | (DFR54_RS04540 or DFR54_RS12780 or DFR54_RS10895) or (DFR54_RS04550 or opp3C [DFR54_RS10885]) or (DFR54_RS10890 or DFR54_RS12785 or DFR54_RS04535) or (DFR54_RS04220 or DFR54_RS10815 or DFR54_RS02790 or DFR54_RS12800 or DFR54_RS00850 or DFR54_RS09850 or DFR54_RS10870 or DFR54_RS02560 or DFR54_RS09790 or DFR54_RS10810 or DFR54_RS04555 or DFR54_RS09795 or DFR54_RS10820) | -
Allatoin transport in via proton symport | Allantoin [extracellular space] + H+ [extracellular space] <-> Allantoin [cytosol] + H+ [cytosol] | several | - | allW [DFR54_RS01715] or DFR54_RS05390 | -
arbutin transport via PEP:Pyr PTS | Arbutin [extracellular space] + Phosphoenolpyruvate [cytosol] -> Arbutin 6-phosphate [cytosol] + Pyruvate [cytosol] | several | - | (DFR54_RS05120 or DFR54_RS01040 or DFR54_RS02885 or DFR54_RS09700) and (DFR54_RS05120 or DFR54_RS01040 or DFR54_RS02885 or DFR54_RS09700) and ptsP [DFR54_RS10640] and (DFR54_RS09700 or DFR54_RS02885 or DFR54_RS01040 or DFR54_RS05120) and unknown gene | -
L-arabinose transport via ABC system | L-arabinose [extracellular space] + ATP [cytosol] + H2O [cytosol] -> ADP [cytosol] + L-arabinose [cytosol] + H+ [cytosol] + phosphate [cytosol] | several | 3.6.3.17 | ((DFR54_RS07825 or DFR54_RS11825 or DFR54_RS09920) and DFR54_RS11830 and (DFR54_RS07820 or DFR54_RS09915 or DFR54_RS11820 or DFR54_RS12195)) or DFR54_RS04790 | -
L arginine transport in via proton symport | L-arginine [extracellular space] + H+ [extracellular space] -> L-arginine [cytosol] + H+ [cytosol] | several | - | - | -
Y+Lat2 Utilized Transport | L-arginine [extracellular space] + Ornithine [cytosol] <-> L-arginine [cytosol] + Ornithine [extracellular space] | several | - | DFR54_RS09270 or DFR54_RS05345 | -
arsenobetaine transport in via ABC system | Arsenobetaine [extracellular space] + ATP [cytosol] + H2O [cytosol] -> ADP [cytosol] + Arsenobetaine [cytosol] + H+ [cytosol] + phosphate [cytosol] | several | - | DFR54_RS02605 and DFR54_RS02605 and DFR54_RS02600 | -
L-asparagine reversible transport via proton symport | L-asparagine [extracellular space] + H+ [extracellular space] <-> L-asparagine [cytosol] + H+ [cytosol] | several | - | - | -
Transport of (R)-3-hydroxybutanoate [extraorganism-cytosol](passive) | (R)-3-hydroxybutyrate [extracellular space] <-> (R)-3-hydroxybutyrate [cytosol] | several | - | DFR54_RS09055 | -
Biotin transport via ABC system | ATP [cytosol] + Biotin [extracellular space] + H2O [cytosol] -> ADP [cytosol] + Biotin [cytosol] + H+ [cytosol] + phosphate [cytosol] | several | - | DFR54_RS07395 | -
Calcium transport via proton antiport, irreversible | calcium(2+) [extracellular space] + H+ [cytosol] -> calcium(2+) [cytosol] + H+ [extracellular space] | several | - | - | -
cadmium transport out via ABC system | ATP [cytosol] + Cadmium [cytosol] + H2O [cytosol] -> ADP [cytosol] + Cadmium [extracellular space] + H+ [cytosol] + phosphate [cytosol] | several | 3.6.3.3, 3.6.3.46 | copZ [DFR54_RS05130] or DFR54_RS01315 or DFR54_RS05965 or DFR54_RS08695 or DFR54_RS02520 or DFR54_RS10705 | -
cellobiose transport via PEPPyr PTS | cellobiose [extracellular space] + Phosphoenolpyruvate [cytosol] -> 6-Phospho-beta-D-glucosyl-(1,4)-D-glucose [cytosol] + Pyruvate [cytosol] | several | - | (DFR54_RS06665 and (DFR54_RS09960 or DFR54_RS10915 or DFR54_RS11245 or DFR54_RS04675 or DFR54_RS11025 or DFR54_RS06690 or DFR54_RS01865 or DFR54_RS09945)) or (DFR54_RS10920 or DFR54_RS06670) | -
L-cysteinylglycine transport via ABC system | ATP [cytosol] + L-cysteinylglycine [extracellular space] + H2O [cytosol] -> ADP [cytosol] + L-cysteinylglycine [cytosol] + H+ [cytosol] + phosphate [cytosol] | several | - | (DFR54_RS10895 or DFR54_RS12780 or DFR54_RS04540) or (DFR54_RS04550 or opp3C [DFR54_RS10885]) or (DFR54_RS04535 or DFR54_RS10890 or DFR54_RS12785) or (DFR54_RS02790 or DFR54_RS12800 or DFR54_RS10870 or DFR54_RS00850 or DFR54_RS09850 or DFR54_RS04220 or DFR54_RS10815 or DFR54_RS04555 or DFR54_RS10820 or DFR54_RS09795 or DFR54_RS02560 or DFR54_RS10810 or DFR54_RS09790) | -
choline transport via ABC system | ATP [cytosol] + Choline [extracellular space] + H2O [cytosol] -> ADP [cytosol] + Choline [cytosol] + H+ [cytosol] + phosphate [cytosol] | several | - | DFR54_RS07045 and DFR54_RS07035 and DFR54_RS07040 and unknown gene | -
Choline ABC transport | ATP [cytosol] + Choline sulfate [extracellular space] + H2O [cytosol] -> ADP [cytosol] + Choline sulfate [cytosol] + H+ [cytosol] + phosphate [cytosol] | several | - | unknown gene and DFR54_RS07040 and DFR54_RS07035 and DFR54_RS07045 | -
CO2 Transporter via Diffusion | CO2 [extracellular space] <-> CO2 [cytosol] | several | - | - | -
cobalt transport in/out via permease (no H+) | Co2+ [cytosol] <-> Co2+ [extracellular space] | several | - | DFR54_RS09895 or DFR54_RS08840 | -
L-carnitine transport via ABC system | ATP [cytosol] + L-Carnitine [extracellular space] + H2O [cytosol] -> ADP [cytosol] + L-Carnitine [cytosol] + H+ [cytosol] + phosphate [cytosol] | several | - | DFR54_RS07035 and DFR54_RS07045 and unknown gene and DFR54_RS07040 | -
Crotono-betaine ABC transport | ATP [cytosol] + crotonobetaine [extracellular space] + H2O [cytosol] -> ADP [cytosol] + crotonobetaine [cytosol] + H+ [cytosol] + phosphate [cytosol] | several | - | DFR54_RS02605 and DFR54_RS02600 and DFR54_RS02605 | -
M-diaminopimelic acid ABC transport | meso-2,6-Diaminoheptanedioate [extracellular space] + ATP [cytosol] + H2O [cytosol] -> meso-2,6-Diaminoheptanedioate [cytosol] + ADP [cytosol] + H+ [cytosol] + phosphate [cytosol] | several | - | - | -
Dextrin uptake via ABC transporter | ATP [cytosol] + Dextrin [extracellular space] + H2O [cytosol] -> ADP [cytosol] + Dextrin [cytosol] + H+ [cytosol] + phosphate [cytosol] | several | - | - | -
Deoxyribose transport via ABC system | ATP [cytosol] + 2-deoxy-D-ribose [extracellular space] + H2O [cytosol] -> ADP [cytosol] + 2-deoxy-D-ribose [cytosol] + H+ [cytosol] + phosphate [cytosol] | several | - | unknown gene and rbsD [DFR54_RS09615] and unknown genes | -
D-Lactate Transport via Proton Symport | H+ [extracellular space] + D-lactate [extracellular space] <-> H+ [cytosol] + D-lactate [cytosol] | several | - | - | -
ethanol reversible transport via proton symport | Ethanol [extracellular space] + H+ [extracellular space] <-> Ethanol [cytosol] + H+ [cytosol] | several | - | - | -
iron (II) transport via ABC system | ATP [cytosol] + Fe2+ [extracellular space] + H2O [cytosol] -> ADP [cytosol] + Fe2+ [cytosol] + H+ [cytosol] + phosphate [cytosol] | several | - | feoB [DFR54_RS05160] or feoB [DFR54_RS00150] | -
iron (III) transport via ABC system | ATP [cytosol] + Fe3+ [extracellular space] + H2O [cytosol] -> ADP [cytosol] + Fe3+ [cytosol] + H+ [cytosol] + phosphate [cytosol] | several | 3.6.3.30 | - | -
Ferrichrome transport via ABC module | ATP [cytosol] + Ferrichrome [extracellular space] + H2O [cytosol] -> ADP [cytosol] + Ferrichrome [cytosol] + H+ [cytosol] + phosphate [cytosol] | several | - | DFR54_RS04660 and (DFR54_RS04645 or DFR54_RS04650) and DFR54_RS04655 | -
Folate Transport via Proton Symport | Folate [extracellular space] + H+ [extracellular space] <-> Folate [cytosol] + H+ [cytosol] | several | - | - | -
formate transport in via proton symport | Formate [extracellular space] + H+ [extracellular space] <-> Formate [cytosol] + H+ [cytosol] | several | - | DFR54_RS03155 | -
D-fructose transport via PEP:Pyr PTS | D-Fructose [extracellular space] + Phosphoenolpyruvate [cytosol] -> D-Fructose 1-phosphate [cytosol] + Pyruvate [cytosol] | several | - | (DFR54_RS12470 or DFR54_RS04590) and (DFR54_RS04590 or DFR54_RS12470) and ptsP [DFR54_RS10640] and (DFR54_RS04590 or DFR54_RS12470) and unknown gene | -
Galactitol transport via PEP:Pyr PTS | galactitol [extracellular space] + Phosphoenolpyruvate [cytosol] -> Galactitol 1-phosphate [cytosol] + Pyruvate [cytosol] | several | - | DFR54_RS09325 and DFR54_RS09330 and DFR54_RS09320 and ptsP [DFR54_RS10640] and unknown gene | -
D-glucosamine transport via PEP:Pyr PTS | D-Glucosamine [extracellular space] + Phosphoenolpyruvate [cytosol] -> D-Glucosamine 6-phosphate [cytosol] + Pyruvate [cytosol] | several | - | ptsP [DFR54_RS10640] and unknown gene | -
gbbtn[c] ABC transport | ATP [cytosol] + gamma-butyrobetaine [extracellular space] + H2O [cytosol] -> ADP [cytosol] + gamma-butyrobetaine [cytosol] + H+ [cytosol] + phosphate [cytosol] | several | - | DFR54_RS02605 and DFR54_RS02600 and DFR54_RS02605 | -
D-glucose transport via ABC system | ATP [cytosol] + D-glucose [extracellular space] + H2O [cytosol] -> ADP [cytosol] + D-glucose [cytosol] + H+ [cytosol] + phosphate [cytosol] | several | 3.6.3.17 | ((DFR54_RS07825 or DFR54_RS09920 or DFR54_RS11825) and (DFR54_RS12195 or DFR54_RS09915 or DFR54_RS11820 or DFR54_RS07820) and DFR54_RS11830) or DFR54_RS04790 | -
D-glucose transport via PEP:Pyr PTS | D-glucose [extracellular space] + Phosphoenolpyruvate [cytosol] -> D-Glucose 6-phosphate [cytosol] + Pyruvate [cytosol] | several | - | unknown genes and ptsP [DFR54_RS10640] and unknown genes or ((DFR54_RS04025 or DFR54_RS02310) and (DFR54_RS02310 or DFR54_RS04025)) | -
L-glutamine transport via ABC system | ATP [cytosol] + L-glutamine [extracellular space] + H2O [cytosol] -> ADP [cytosol] + L-glutamine [cytosol] + H+ [cytosol] + phosphate [cytosol] | several | 3.6.3.21 | unknown gene and DFR54_RS07375 and unknown gene | -
Glycyl-L-asparagine transport via ABC system | ATP [cytosol] + Glycyl-L-asparagine [extracellular space] + H2O [cytosol] -> ADP [cytosol] + Glycyl-L-asparagine [cytosol] + H+ [cytosol] + phosphate [cytosol] | several | - | (DFR54_RS04540 or DFR54_RS12780 or DFR54_RS10895) or (opp3C [DFR54_RS10885] or DFR54_RS04550) or (DFR54_RS04535 or DFR54_RS10890 or DFR54_RS12785) or (DFR54_RS10810 or DFR54_RS09790 or DFR54_RS02560 or DFR54_RS10820 or DFR54_RS09795 or DFR54_RS04555 or DFR54_RS10815 or DFR54_RS04220 or DFR54_RS10870 or DFR54_RS09850 or DFR54_RS00850 or DFR54_RS02790 or DFR54_RS12800) | -
Glycyl-L-aspartate transport via ABC system | ATP [cytosol] + Glycyl-L-aspartate [extracellular space] + H2O [cytosol] -> ADP [cytosol] + Glycyl-L-aspartate [cytosol] + H+ [cytosol] + phosphate [cytosol] | several | - | (DFR54_RS04540 or DFR54_RS12780 or DFR54_RS10895) or (DFR54_RS04550 or opp3C [DFR54_RS10885]) or (DFR54_RS12785 or DFR54_RS10890 or DFR54_RS04535) or (DFR54_RS04555 or DFR54_RS10820 or DFR54_RS09795 or DFR54_RS02560 or DFR54_RS10810 or DFR54_RS09790 or DFR54_RS12800 or DFR54_RS02790 or DFR54_RS10870 or DFR54_RS09850 or DFR54_RS00850 or DFR54_RS04220 or DFR54_RS10815) | -
Glycine betaine transport via ABC system | ATP [cytosol] + glycine betaine [extracellular space] + H2O [cytosol] -> ADP [cytosol] + glycine betaine [cytosol] + H+ [cytosol] + phosphate [cytosol] | several | - | (DFR54_RS02605 and DFR54_RS02600 and DFR54_RS02605) or DFR54_RS02600 | -
sn-Glycerol 3-phosphate transport via ABC system | ATP [cytosol] + Glycerol 3-phosphate [extracellular space] + H2O [cytosol] -> ADP [cytosol] + Glycerol 3-phosphate [cytosol] + H+ [cytosol] + phosphate [cytosol] | several | 3.6.3.20 | DFR54_RS12190 | -
Gly-Cys ABC transporter | ATP [cytosol] + Gly-Cys [extracellular space] + H2O [cytosol] -> ADP [cytosol] + Gly-Cys [cytosol] + H+ [cytosol] + phosphate [cytosol] | several | - | (DFR54_RS10895 or DFR54_RS12780 or DFR54_RS04540) or (DFR54_RS04550 or opp3C [DFR54_RS10885]) or (DFR54_RS10890 or DFR54_RS12785 or DFR54_RS04535) or (DFR54_RS04555 or DFR54_RS10820 or DFR54_RS09795 or DFR54_RS02560 or DFR54_RS09790 or DFR54_RS10810 or DFR54_RS12800 or DFR54_RS02790 or DFR54_RS10870 or DFR54_RS09850 or DFR54_RS00850 or DFR54_RS10815 or DFR54_RS04220) | -
Glycerol Transport via Channel | Glycerol [cytosol] <-> Glycerol [extracellular space] | several | - | DFR54_RS12990 | -
Glycyl-L-glutamine transport via ABC system | ATP [cytosol] + Glycyl-L-glutamine [extracellular space] + H2O [cytosol] -> ADP [cytosol] + Glycyl-L-glutamine [cytosol] + H+ [cytosol] + phosphate [cytosol] | several | - | (DFR54_RS04540 or DFR54_RS10895 or DFR54_RS12780) or (DFR54_RS04550 or opp3C [DFR54_RS10885]) or (DFR54_RS12785 or DFR54_RS10890 or DFR54_RS04535) or (DFR54_RS02560 or DFR54_RS10810 or DFR54_RS09790 or DFR54_RS04555 or DFR54_RS10820 or DFR54_RS09795 or DFR54_RS10815 or DFR54_RS04220 or DFR54_RS02790 or DFR54_RS12800 or DFR54_RS10870 or DFR54_RS09850 or DFR54_RS00850) | -
Glycyl-L-glutamate transport via ABC system | ATP [cytosol] + Glycyl-L-glutamate [extracellular space] + H2O [cytosol] -> ADP [cytosol] + Glycyl-L-glutamate [cytosol] + H+ [cytosol] + phosphate [cytosol] | several | - | (DFR54_RS12780 or DFR54_RS10895 or DFR54_RS04540) or (DFR54_RS04550 or opp3C [DFR54_RS10885]) or (DFR54_RS04535 or DFR54_RS12785 or DFR54_RS10890) or (DFR54_RS02790 or DFR54_RS12800 or DFR54_RS09850 or DFR54_RS00850 or DFR54_RS10870 or DFR54_RS04220 or DFR54_RS10815 or DFR54_RS04555 or DFR54_RS09795 or DFR54_RS10820 or DFR54_RS02560 or DFR54_RS10810 or DFR54_RS09790) | -
Transport of Glycylleucine by the Apical Pept1 Amino Acid Transporters | Glycylleucine [extracellular space] + H+ [extracellular space] -> Glycylleucine [cytosol] + H+ [cytosol] | several | - | (DFR54_RS12780 or DFR54_RS10895 or DFR54_RS04540) or (DFR54_RS04550 or opp3C [DFR54_RS10885]) or (DFR54_RS04535 or DFR54_RS12785 or DFR54_RS10890) or (DFR54_RS04220 or DFR54_RS10815 or DFR54_RS09850 or DFR54_RS00850 or DFR54_RS10870 or DFR54_RS02790 or DFR54_RS12800 or DFR54_RS09790 or DFR54_RS10810 or DFR54_RS02560 or DFR54_RS09795 or DFR54_RS10820 or DFR54_RS04555) | -
Glycyl-L-methionine transport via ABC system | ATP [cytosol] + Glycyl-L-methionine [extracellular space] + H2O [cytosol] -> ADP [cytosol] + Glycyl-L-methionine [cytosol] + H+ [cytosol] + phosphate [cytosol] | several | - | (DFR54_RS04540 or DFR54_RS10895 or DFR54_RS12780) or (DFR54_RS04550 or opp3C [DFR54_RS10885]) or (DFR54_RS12785 or DFR54_RS10890 or DFR54_RS04535) or (DFR54_RS02560 or DFR54_RS10810 or DFR54_RS09790 or DFR54_RS04555 or DFR54_RS10820 or DFR54_RS09795 or DFR54_RS04220 or DFR54_RS10815 or DFR54_RS12800 or DFR54_RS02790 or DFR54_RS10870 or DFR54_RS09850 or DFR54_RS00850) | -
Glycyl-L-phenylalanine transport via ABC system | ATP [cytosol] + Glycylphenylalanine [extracellular space] + H2O [cytosol] -> ADP [cytosol] + Glycylphenylalanine [cytosol] + H+ [cytosol] + phosphate [cytosol] | several | - | (DFR54_RS04540 or DFR54_RS12780 or DFR54_RS10895) or (DFR54_RS04550 or opp3C [DFR54_RS10885]) or (DFR54_RS04535 or DFR54_RS10890 or DFR54_RS12785) or (DFR54_RS09790 or DFR54_RS10810 or DFR54_RS02560 or DFR54_RS09795 or DFR54_RS10820 or DFR54_RS04555 or DFR54_RS04220 or DFR54_RS10815 or DFR54_RS09850 or DFR54_RS00850 or DFR54_RS10870 or DFR54_RS02790 or DFR54_RS12800) | -
Glycyl-L-proline transport via ABC system | ATP [cytosol] + Glycylproline [extracellular space] + H2O [cytosol] -> ADP [cytosol] + Glycylproline [cytosol] + H+ [cytosol] + phosphate [cytosol] | several | - | (DFR54_RS10895 or DFR54_RS12780 or DFR54_RS04540) or (DFR54_RS04550 or opp3C [DFR54_RS10885]) or (DFR54_RS12785 or DFR54_RS10890 or DFR54_RS04535) or (DFR54_RS09790 or DFR54_RS10810 or DFR54_RS02560 or DFR54_RS10820 or DFR54_RS09795 or DFR54_RS04555 or DFR54_RS04220 or DFR54_RS10815 or DFR54_RS10870 or DFR54_RS09850 or DFR54_RS00850 or DFR54_RS02790 or DFR54_RS12800) | -
Glycyl-L-tyrosine transport via ABC system | ATP [cytosol] + Glycyl-L-tyrosine [extracellular space] + H2O [cytosol] -> ADP [cytosol] + Glycyl-L-tyrosine [cytosol] + H+ [cytosol] + phosphate [cytosol] | several | - | (DFR54_RS10895 or DFR54_RS12780 or DFR54_RS04540) or (opp3C [DFR54_RS10885] or DFR54_RS04550) or (DFR54_RS04535 or DFR54_RS10890 or DFR54_RS12785) or (DFR54_RS10815 or DFR54_RS04220 or DFR54_RS12800 or DFR54_RS02790 or DFR54_RS09850 or DFR54_RS00850 or DFR54_RS10870 or DFR54_RS02560 or DFR54_RS10810 or DFR54_RS09790 or DFR54_RS04555 or DFR54_RS09795 or DFR54_RS10820) | -
H2O Transport via Diffusion | H2O [extracellular space] <-> H2O [cytosol] | several | - | - | -
Heme transport via ABC system | ATP [cytosol] + H2O [cytosol] + Protoheme [extracellular space] -> ADP [cytosol] + H+ [cytosol] + Protoheme [cytosol] + phosphate [cytosol] | several | 3.6.3.41 | - | -
Mercury (Hg+2) ABC transporter | ATP [cytosol] + H2O [cytosol] + Hg2+ [cytosol] -> ADP [cytosol] + H+ [cytosol] + Hg2+ [extracellular space] + phosphate [cytosol] | several | - | copZ [DFR54_RS05130] or DFR54_RS01315 or DFR54_RS05965 or DFR54_RS08695 or DFR54_RS10705 or DFR54_RS02520 | -
L-histidine reversible transport via proton symport | H+ [extracellular space] + L-histidine [extracellular space] <-> H+ [cytosol] + L-histidine [cytosol] | several | - | - | -
Hypoxanthine Transport | Hypoxanthine [extracellular space] <-> Hypoxanthine [cytosol] | several | - | DFR54_RS00655 or DFR54_RS02705 | -
L-isoleucine transport via ABC system | ATP [cytosol] + H2O [cytosol] + L-isoleucine [extracellular space] -> ADP [cytosol] + H+ [cytosol] + L-isoleucine [cytosol] + phosphate [cytosol] | several | - | DFR54_RS05605 or DFR54_RS05585 or DFR54_RS05595 or DFR54_RS05600 or DFR54_RS05590 | -
L-isoleucine reversible transport via proton symport | H+ [extracellular space] + L-isoleucine [extracellular space] <-> H+ [cytosol] + L-isoleucine [cytosol] | several | - | brnQ [DFR54_RS03590] | -
L-leucine transport via ABC system | ATP [cytosol] + H2O [cytosol] + L-leucine [extracellular space] -> ADP [cytosol] + H+ [cytosol] + L-leucine [cytosol] + phosphate [cytosol] | several | - | DFR54_RS05605 or DFR54_RS05585 or DFR54_RS05595 or DFR54_RS05600 or DFR54_RS05590 | -
L-leucine reversible transport via proton symport | H+ [extracellular space] + L-leucine [extracellular space] <-> H+ [cytosol] + L-leucine [cytosol] | several | - | brnQ [DFR54_RS03590] | -
L-Lactate Reversible Transport via Proton Symport | H+ [extracellular space] + L-lactate [extracellular space] <-> H+ [cytosol] + L-lactate [cytosol] | several | - | - | -
maltohexaose transport via ABC system | ATP [cytosol] + H2O [cytosol] + Maltohexaose [extracellular space] -> ADP [cytosol] + H+ [cytosol] + Maltohexaose [cytosol] + phosphate [cytosol] | several | - | DFR54_RS08025 or (DFR54_RS12160 or DFR54_RS08030) or DFR54_RS08020 | -
Maltotriose transport via ABC system | ATP [cytosol] + H2O [cytosol] + maltotriose [extracellular space] -> ADP [cytosol] + H+ [cytosol] + maltotriose [cytosol] + phosphate [cytosol] | several | 3.6.3 | DFR54_RS08020 and DFR54_RS08025 and unknown gene and (DFR54_RS08030 or DFR54_RS12160) | -
maltose transport via ABC system | ATP [cytosol] + H2O [cytosol] + Maltose [extracellular space] -> ADP [cytosol] + H+ [cytosol] + Maltose [cytosol] + phosphate [cytosol] | several | 3.6.3.19 | ((DFR54_RS07820 or DFR54_RS12195 or DFR54_RS11820 or DFR54_RS09915) and DFR54_RS11830 and (DFR54_RS11825 or DFR54_RS09920 or DFR54_RS07825)) or DFR54_RS04790 or (DFR54_RS08020 and (DFR54_RS08030 or DFR54_RS12160) and DFR54_RS08025) | -
maltose transport via PEP:Pyr PTS | Maltose [extracellular space] + Phosphoenolpyruvate [cytosol] -> Maltose 6-phosphate [cytosol] + Pyruvate [cytosol] | several | - | unknown gene and ptsP [DFR54_RS10640] and (DFR54_RS02310 or DFR54_RS04025) and (DFR54_RS04025 or DFR54_RS02310) | -
mannotriose transport via ABC transporter | ATP [cytosol] + H2O [cytosol] + mannotriose (beta-1,4) [extracellular space] -> ADP [cytosol] + H+ [cytosol] + mannotriose (beta-1,4) [cytosol] + phosphate [cytosol] | several | - | - | -
D-mannose transport via PEP:Pyr PTS | D-Mannose [extracellular space] + Phosphoenolpyruvate [cytosol] -> D-Mannose 6-phosphate [cytosol] + Pyruvate [cytosol] | several | - | DFR54_RS10860 or (DFR54_RS10855 and DFR54_RS10850 and ptsP [DFR54_RS10640] and unknown gene and (DFR54_RS10845 or DFR54_RS10850)) | -
L-methionyl-L-alanine transport via ABC system | ATP [cytosol] + H2O [cytosol] + L-methionyl-L-alanine [extracellular space] -> ADP [cytosol] + H+ [cytosol] + L-methionyl-L-alanine [cytosol] + phosphate [cytosol] | several | - | (DFR54_RS10895 or DFR54_RS12780 or DFR54_RS04540) or (DFR54_RS04550 or opp3C [DFR54_RS10885]) or (DFR54_RS04535 or DFR54_RS12785 or DFR54_RS10890) or (DFR54_RS04220 or DFR54_RS10815 or DFR54_RS10870 or DFR54_RS09850 or DFR54_RS00850 or DFR54_RS12800 or DFR54_RS02790 or DFR54_RS10810 or DFR54_RS09790 or DFR54_RS02560 or DFR54_RS10820 or DFR54_RS09795 or DFR54_RS04555) | -
D-methionine transport via ABC system | ATP [cytosol] + H2O [cytosol] + D-Methionine [extracellular space] -> ADP [cytosol] + H+ [cytosol] + D-Methionine [cytosol] + phosphate [cytosol] | several | - | (DFR54_RS07415 or DFR54_RS06085 or DFR54_RS03325) and (DFR54_RS07410 or DFR54_RS03320 or DFR54_RS06080) and unknown gene | -
L-methionine S-oxide transport via ABC system | ATP [cytosol] + H2O [cytosol] + L-Methionine Sulfoxide [extracellular space] -> ADP [cytosol] + H+ [cytosol] + L-Methionine Sulfoxide [cytosol] + phosphate [cytosol] | several | - | (DFR54_RS06080 or DFR54_RS07410 or DFR54_RS03320) and unknown gene and (DFR54_RS07415 or DFR54_RS06085 or DFR54_RS03325) | -
L-methionine R-oxide transport via ABC system | ATP [cytosol] + H2O [cytosol] + L-methionine-R-sulfoxide [extracellular space] -> ADP [cytosol] + H+ [cytosol] + L-methionine-R-sulfoxide [cytosol] + phosphate [cytosol] | several | - | (DFR54_RS06085 or DFR54_RS07415 or DFR54_RS03325) and unknown gene and (DFR54_RS06080 or DFR54_RS03320 or DFR54_RS07410) | -
L-methionine transport via ABC system | ATP [cytosol] + H2O [cytosol] + L-methionine [extracellular space] -> ADP [cytosol] + H+ [cytosol] + L-methionine [cytosol] + phosphate [cytosol] | several | - | (DFR54_RS07415 or DFR54_RS06085 or DFR54_RS03325) and (DFR54_RS07410 or DFR54_RS03320 or DFR54_RS06080) and unknown gene | -
Menaquinone secretion (menaquinone 7) | Menaquinone 7 [extracellular space] -> Menaquinone 7 [cytosol] | several | - | - | -
mannitol transport via PEP:Pyr PTS | D-Mannitol [extracellular space] + Phosphoenolpyruvate [cytosol] -> D-Mannitol 1-phosphate [cytosol] + Pyruvate [cytosol] | several | - | (DFR54_RS07200 or DFR54_RS12605 or DFR54_RS07185) and ptsP [DFR54_RS10640] and unknown gene and (DFR54_RS07200 or DFR54_RS12605 or DFR54_RS07185) and (DFR54_RS02815 or DFR54_RS12605 or DFR54_RS07205 or DFR54_RS07195) | -
manganese transport via ABC system | ATP [cytosol] + H2O [cytosol] + Mn2+ [extracellular space] -> ADP [cytosol] + H+ [cytosol] + Mn2+ [cytosol] + phosphate [cytosol] | several | 3.6.3.35 | efaA [DFR54_RS07710] and DFR54_RS07700 and DFR54_RS07705 and unknown gene | -
manganese transport in via proton symport | H+ [extracellular space] + Mn2+ [extracellular space] -> H+ [cytosol] + Mn2+ [cytosol] | several | - | DFR54_RS04755 | -
Sodium Proton Antiporter (H:Na Is 1:1) | H+ [extracellular space] + Sodium [cytosol] <-> H+ [cytosol] + Sodium [extracellular space] | several | - | (DFR54_RS02350 or DFR54_RS11000 or DFR54_RS01520) or (unknown gene and (DFR54_RS01520 or DFR54_RS11000 or DFR54_RS02350)) | -
Transport of Ammonium ion | Ammonium [extracellular space] <-> Ammonium [cytosol] | several | 3.2.1.18 | - | -
NMN permease | NMN [extracellular space] -> NMN [cytosol] | several | - | - | -
nitrite transport in via proton symport, reversible | H+ [extracellular space] + Nitrite [extracellular space] <-> H+ [cytosol] + Nitrite [cytosol] | several | - | DFR54_RS03155 | -
O2 transport in via diffusion | O2 [extracellular space] -> O2 [cytosol] | several | - | - | -
Lead (Pb+2) ABC transporter | ATP [cytosol] + H2O [cytosol] + Lead [cytosol] -> ADP [cytosol] + H+ [cytosol] + Lead [extracellular space] + phosphate [cytosol] | several | - | DFR54_RS01315 or DFR54_RS05965 or copZ [DFR54_RS05130] or DFR54_RS02520 or DFR54_RS10705 or DFR54_RS08695 | -
L-phenylalanine reversible transport via proton symport | H+ [extracellular space] + L-phenylalanine [extracellular space] <-> H+ [cytosol] + L-phenylalanine [cytosol] | several | - | - | -
phosphate transport via ABC system | ATP [cytosol] + H2O [cytosol] + phosphate [extracellular space] -> ADP [cytosol] + H+ [cytosol] + 2 phosphate [cytosol] | several | 3.6.3.27 | (DFR54_RS05710 or DFR54_RS10685) and pstA [DFR54_RS05720] and pstC [DFR54_RS05715] and (pstB [DFR54_RS05725] or pstB [DFR54_RS05730]) | -
Pantothenate sodium symporter | Sodium [extracellular space] + (R)-Pantothenate [extracellular space] -> Sodium [cytosol] + (R)-Pantothenate [cytosol] | several | - | - | -
Putrescine-ABC transport | ATP [cytosol] + H2O [cytosol] + Putrescine [extracellular space] -> ADP [cytosol] + H+ [cytosol] + phosphate [cytosol] + Putrescine [cytosol] | several | 3.6.3.31 | (DFR54_RS02145 or DFR54_RS03860) and DFR54_RS02155 and unknown genes and DFR54_RS02160 and DFR54_RS02150 | -
riboflavin transport in via proton symport reversible | H+ [extracellular space] + Riboflavin [extracellular space] <-> H+ [cytosol] + Riboflavin [cytosol] | several | - | DFR54_RS00565 | -
salicin transport via PEP:Pyr PTS | Phosphoenolpyruvate [cytosol] + Salicin [extracellular space] -> Pyruvate [cytosol] + Salicin 6-phosphate [cytosol] | several | - | (DFR54_RS02885 or DFR54_RS09700 or DFR54_RS05120 or DFR54_RS01040) and (DFR54_RS05120 or DFR54_RS01040 or DFR54_RS02885 or DFR54_RS09700) and ptsP [DFR54_RS10640] and (DFR54_RS05120 or DFR54_RS01040 or DFR54_RS02885 or DFR54_RS09700) and unknown gene | -
D sorbitol transport via PEPPyr PTS | Phosphoenolpyruvate [cytosol] + D-glucitol [extracellular space] -> Pyruvate [cytosol] + D-Sorbitol 6-phosphate [cytosol] | several | - | ptsP [DFR54_RS10640] and unknown gene and (DFR54_RS11140 or DFR54_RS10160) and (srlA [DFR54_RS10150] or srlA [DFR54_RS09370]) and (srlE [DFR54_RS10155] or srlE [DFR54_RS09365]) | -
D sorbitol transport in via proton symport | H+ [extracellular space] + D-glucitol [extracellular space] <-> H+ [cytosol] + D-glucitol [cytosol] | several | - | - | -
L-serine reversible transport via proton symport | H+ [extracellular space] + L-serine [extracellular space] <-> H+ [cytosol] + L-serine [cytosol] | several | - | - | -
Siroheme transport via ABC system | ATP [cytosol] + H2O [cytosol] + Siroheme [extracellular space] -> ADP [cytosol] + H+ [cytosol] + phosphate [cytosol] + Siroheme [cytosol] | several | - | - | -
sulfate transport in via proton symport | H+ [extracellular space] + sulfate [extracellular space] <-> H+ [cytosol] + sulfate [cytosol] | several | - | - | -
spermidine transport via ABC system | ATP [cytosol] + H2O [cytosol] + Spermidine [extracellular space] -> ADP [cytosol] + H+ [cytosol] + phosphate [cytosol] + Spermidine [cytosol] | several | 3.6.3.31 | (DFR54_RS02145 or DFR54_RS03860) and unknown genes and DFR54_RS02155 and unknown gene and DFR54_RS02150 and DFR54_RS02160 | -
succinate transport via proton symport | H+ [extracellular space] + Succinate [extracellular space] <-> H+ [cytosol] + Succinate [cytosol] | several | - | - | -
sucrose transport via PEP:Pyr PTS | Phosphoenolpyruvate [cytosol] + Sucrose [extracellular space] -> Pyruvate [cytosol] + Sucrose 6-phosphate [cytosol] | several | 2.7.1.69 | unknown gene and ptsP [DFR54_RS10640] and unknown genes | -
taurine transport via ABC system | ATP [cytosol] + H2O [cytosol] + Taurine [extracellular space] -> ADP [cytosol] + H+ [cytosol] + phosphate [cytosol] + Taurine [cytosol] | several | 3.6.3.36 | DFR54_RS11790 or DFR54_RS11785 | -
thiamine transport via ABC system | ATP [cytosol] + H2O [cytosol] + Thiamin [extracellular space] -> ADP [cytosol] + H+ [cytosol] + phosphate [cytosol] + Thiamin [cytosol] | several | - | DFR54_RS09420 and DFR54_RS09425 and unknown gene | -
trehalose transport via PEP:Pyr PTS | Phosphoenolpyruvate [cytosol] + Trehalose [extracellular space] -> Pyruvate [cytosol] + alpha,alpha-Trehalose 6-phosphate [cytosol] | several | 2.7.1.69 | unknown gene and treP [DFR54_RS04725] and ptsP [DFR54_RS10640] and treP [DFR54_RS04725] | -
L-tryptophan reversible transport via proton symport | H+ [extracellular space] + L-tryptophan [extracellular space] <-> H+ [cytosol] + L-tryptophan [cytosol] | several | - | - | -
L-tyrosine reversible transport via proton symport | H+ [extracellular space] + L-tyrosine [extracellular space] <-> H+ [cytosol] + L-tyrosine [cytosol] | several | - | - | -
uracil transport in via proton symport | H+ [extracellular space] + uracil [extracellular space] -> H+ [cytosol] + uracil [cytosol] | several | - | DFR54_RS10550 | -
L-valine transport via ABC system | ATP [cytosol] + H2O [cytosol] + L-valine [extracellular space] -> ADP [cytosol] + H+ [cytosol] + phosphate [cytosol] + L-valine [cytosol] | several | - | DFR54_RS05605 or DFR54_RS05585 or DFR54_RS05595 or DFR54_RS05600 or DFR54_RS05590 | -
L-valine reversible transport via proton symport | H+ [extracellular space] + L-valine [extracellular space] <-> H+ [cytosol] + L-valine [cytosol] | several | - | brnQ [DFR54_RS03590] | -
xanthine transport in via proton symport | H+ [extracellular space] + Xanthine [extracellular space] -> H+ [cytosol] + Xanthine [cytosol] | several | - | DFR54_RS12360 | -
zinc transport via ABC system | ATP [cytosol] + H2O [cytosol] + Zinc [extracellular space] -> ADP [cytosol] + H+ [cytosol] + phosphate [cytosol] + Zinc [cytosol] | several | 3.6.3.5 | DFR54_RS02130 and DFR54_RS01155 and DFR54_RS02135 | -
Major Facilitator(MFS) TCDB:2.A.1.14.6 | Chloride [extracellular space] <-> Chloride [cytosol] | several | - | DFR54_RS02240 | -
Copper transport via ABC system | ATP [cytosol] + Cu2+ [extracellular space] + H2O [cytosol] -> ADP [cytosol] + Cu2+ [cytosol] + H+ [cytosol] + phosphate [cytosol] | several | 3.6.3.4 | DFR54_RS08455 or DFR54_RS08695 or DFR54_RS10705 or DFR54_RS02520 or copZ [DFR54_RS05130] or DFR54_RS05965 or DFR54_RS01315 | -
Copper export via ATPase | ATP [cytosol] + Cu2+ [cytosol] + H2O [cytosol] -> ADP [cytosol] + Cu2+ [extracellular space] + H+ [cytosol] + phosphate [cytosol] | several | 3.6.3, 3.6.3.4 | copZ [DFR54_RS05130] or DFR54_RS05965 or DFR54_RS01315 or DFR54_RS08455 or DFR54_RS08695 or DFR54_RS10705 or DFR54_RS02520 | -
potassium transport via uniport reversible (facilitated diffusion) | potassium [extracellular space] <-> potassium [cytosol] | several | - | - | -
potassium proton antiporter irreversible | H+ [extracellular space] + potassium [cytosol] -> H+ [cytosol] + potassium [extracellular space] | several | - | DFR54_RS12770 or DFR54_RS11230 or DFR54_RS11890 | -
magnesium transport via ABC system | ATP [cytosol] + H2O [cytosol] + magnesium [extracellular space] -> ADP [cytosol] + H+ [cytosol] + magnesium [cytosol] + phosphate [cytosol] | several | 3.6.3.2 | - | -
magnesium transport in/out via permease (no H+) | magnesium [cytosol] <-> magnesium [extracellular space] | several | - | DFR54_RS09895 or DFR54_RS08840 | -
D-ribose transport out via ABC system | ATP [cytosol] + H2O [cytosol] + D-ribose [cytosol] -> ADP [cytosol] + H+ [cytosol] + phosphate [cytosol] + D-ribose [extracellular space] | several | - | unknown genes and rbsD [DFR54_RS09615] | -
D-ribose transport via ABC system | ATP [cytosol] + H2O [cytosol] + D-ribose [extracellular space] -> ADP [cytosol] + H+ [cytosol] + phosphate [cytosol] + D-ribose [cytosol] | several | 3.6.3.17 | (unknown gene and rbsD [DFR54_RS09615] and unknown genes or rbsU [DFR54_RS09620] | -